Organism: Candida albicans WO-1. Proteins placed by automatic annotation (unreviewed entries).

Sub-pathway: L-tryptophan from chorismate
Step 3 of 5: phosphoribosylanthranilate isomerase (EC 5.3.1.24). Genes: CAWG_01353 (C4YFW5)
  N-(5-phospho-beta-D-ribosyl)anthranilate = 1-(2-carboxyphenylamino)-1-deoxy-D-ribulose 5-phosphate [RHEA:21540]
Step 4 of 5: indole-3-glycerol-phosphate synthase (EC 4.1.1.48); anthranilate synthase (EC 4.1.3.27). Genes: CAWG_00221 (C4YGA0)
  1-(2-carboxyphenylamino)-1-deoxy-D-ribulose 5-phosphate + H(+) = (1S,2R)-1-C-(indol-3-yl)glycerol 3-phosphate + CO2 + H2O [RHEA:23476]
  chorismate + L-glutamine = anthranilate + pyruvate + L-glutamate + H(+) [RHEA:21732]
Step 5 of 5: tryptophan synthase (EC 4.2.1.20). Genes: CAWG_03214 (C4YGN4)
  (1S,2R)-1-C-(indol-3-yl)glycerol 3-phosphate + L-serine = D-glyceraldehyde 3-phosphate + L-tryptophan + H2O [RHEA:10532]

Not placed at a step:
Other members. Genes: CAWG_01509 (C4YKZ6)

Pathway: L-tryptophan biosynthesis (amino-acid biosynthesis) in Candida albicans WO-1.
